Pathway: Peroxisome - Alkalicoccus halolimnae
KEGG pathway ahal04146
Organism: Alkalicoccus halolimnae (Prokaryotes > Bacteria > Bacilli > Alkalicoccus)
Derived from the reference map by orthology, which does not show that the pathway is active here.
Class: Cellular Processes > Transport and catabolism

Genes:
  FTX54_012565: AMP-binding protein [K01897; EC 6.2.1.3]
  FTX54_012570: AMP-binding protein [K01897; EC 6.2.1.3]
  FTX54_001185: NADP-dependent isocitrate dehydrogenase [K00031; EC 1.1.1.42]
  icd (FTX54_012750): NADP-dependent isocitrate dehydrogenase [K00031; EC 1.1.1.42]
  FTX54_006375: hydroxymethylglutaryl-CoA lyase [K01640; EC 4.1.3.4]
  FTX54_003625: catalase [K03781; EC 1.11.1.6]
  FTX54_016495: catalase [K03781; EC 1.11.1.6]
  FTX54_007195: superoxide dismutase [K04564; EC 1.15.1.1]
